Organism: Flavobacterium endophyticum. Proteins placed by automatic annotation (unreviewed entries).

Sub-pathway: pyridoxine 5'-phosphate from D-erythrose 4-phosphate
Step 3 of 5: phosphoserine transaminase (EC 2.6.1.52). Genes: serC (CLV94_0188, A0A495MIA1)
  O-phospho-L-serine + 2-oxoglutarate = 3-phosphooxypyruvate + L-glutamate [RHEA:14329]
  4-(phosphooxy)-L-threonine + 2-oxoglutarate = (R)-3-hydroxy-2-oxo-4-phosphooxybutanoate + L-glutamate [RHEA:16573]
Step 5 of 5: pyridoxine 5'-phosphate synthase (EC 2.6.99.2). Genes: pdxJ (CLV94_0946, A0A495MKD9)
  3-amino-2-oxopropyl phosphate + 1-deoxy-D-xylulose 5-phosphate = pyridoxine 5'-phosphate + phosphate + 2 H2O + H(+) [RHEA:15265]

Pathway: pyridoxine 5'-phosphate biosynthesis (cofactor biosynthesis) in Flavobacterium endophyticum.
